Heme O biosynthesis in Streptomyces odorifer

Class: Porphyrin-containing compound metabolism. Proteins placed by automatic annotation (unreviewed entries).

Sub-pathway: heme O from protoheme
Step 1 of 1: heme o synthase (EC 2.5.1.141). Genes: ctaB (G6W59_29630, A0A7Y6F5R9)
  heme b + (2E,6E)-farnesyl diphosphate + H2O = Fe(II)-heme o + diphosphate [RHEA:28070]
